Target: Hook3
Organism: Rattus norvegicus (translated from human by orthology)
Evidence: text mining, prediction, high-throughput screens or automatic expansion of pathway diagrams; not curated as such by hand
Identifier: A0A8I5ZWS4

Text-mined or predicted regulation:
Transcription factors without a cited paper, each regulates transcription of Hook3: A6KC47, E2f4, Egr1, Foxa1, Hnf4a, Tal1, Tfap2c [PAZAR, DoRothEA confidence D]; Gata2 [ENCODE-proximal]